Organism: Cytobacillus depressus. Proteins placed by automatic annotation (unreviewed entries).

Sub-pathway: L-threonine from L-aspartate
Step 1 of 5: aspartate kinase (EC 2.7.2.4). Genes: F7731_18715 (A0A6L3V0N2), dapG (F7731_08125, A0A6L3V9T5), F7731_04250 (A0A6L3VBH7)
  L-aspartate + ATP = 4-phospho-L-aspartate + ADP [RHEA:23776]
Step 2 of 5: aspartate-semialdehyde dehydrogenase (EC 1.2.1.11). Genes: asd (F7731_08120, A0A6L3V818)
  L-aspartate 4-semialdehyde + phosphate + NADP(+) = 4-phospho-L-aspartate + NADPH + H(+) [RHEA:24284]
Step 3 of 5: homoserine dehydrogenase (EC 1.1.1.3). Genes: F7731_13295 (A0A6L3V3S7), F7731_10235 (A0A6L3VBY5)
  L-homoserine + NADP(+) = L-aspartate 4-semialdehyde + NADPH + H(+) [RHEA:15761]
Step 4 of 5: homoserine kinase (EC 2.7.1.39). Genes: thrB (F7731_13285, A0A6L3V5Q2)
  L-homoserine + ATP = O-phospho-L-homoserine + ADP + H(+) [RHEA:13985]
Step 5 of 5: threonine synthase (EC 4.2.3.1). Genes: thrC (F7731_22170, A0A6L3UZ32), F7731_13290 (A0A6L3V412)
  O-phospho-L-homoserine + H2O = L-threonine + phosphate [RHEA:10840]

Pathway: L-threonine biosynthesis (amino-acid biosynthesis) in Cytobacillus depressus.
